Pyruvate metabolism in Spirosoma radiotolerans DG5A
Subsystem of EMBL GEMs Spirosoma radiotolerans DG5A, a genome-scale metabolic model of Spirosoma radiotolerans DG5A. It holds 8 reactions and 7 genes.
The model file names no subsystems; reactions are grouped by the subsystem or pathway that their identifiers have in BiGG, VMH, KEGG or MetaCyc, so a group may be only a fragment of its pathway.

1. Acetate kinase (ACKr), EC 2.7.2.15
   Acetate + ATP ⇌ Acetyl phosphate + ADP  (cytosol)
   Genes: WP_046578596.1

2. Acetyl-CoA synthetase (ACS), EC 6.2.1.1
   Acetate + ATP + CoA → Acetyl-CoA + AMP + Diphosphate  (cytosol)
   Genes: WP_046574862.1

3. Aldose reductase (acetol) (ALR3)
   Acetol + H+ + NADPH → (S)-Propane-1,2-diol + NADP+  (cytosol)

4. (S)-Malate:(acceptor) oxidoreductase (DMALRED), EC 1.1.5.4
   FAD + L-Malate → FADH2 + Oxaloacetate  (cytosol)
   Genes: WP_046575070.1

5. D-Lactaldehyde NAD+ oxidoreductase (glutathione-formylating) (LALDO)
   Reduced glutathione + D-Lactaldehyde + NAD+ ⇌ H+ + (R)-S-Lactoylglutathione + NADH  (cytosol)
   Genes: WP_046376381.1

6. Pyruvate Oxidase (2) (POX2)
   H+ + H2O + 1.5 O2 + Phosphate + Pyruvate → Acetyl phosphate + CO2 + 2 Hydrogen peroxide  (cytosol)
   Genes: WP_046574291.1

7. Alcohol dehydrogenase  reverse rxn  acetaldehyde   ethanol (ALCD2ir), EC 1.1.1.71
   Acetaldehyde + H+ + NADH → Ethanol + NAD+  (cytosol)
   Genes: WP_046574671.1 or WP_046578594.1

8. Alcohol dehydrogenase (ethanol) (ALCD2x), EC 1.1.1.71
   Ethanol + NAD+ ⇌ Acetaldehyde + H+ + NADH  (cytosol)
   Genes: WP_046574671.1 or WP_046578594.1

Genes: WP_046578596.1, WP_046574862.1, WP_046574671.1, WP_046578594.1, WP_046575070.1, WP_046376381.1, WP_046574291.1